MapMan bin: Cell cycle organisation > DNA replication > initiation > GINS DNA replication fork maintenance complex > component PSF1
Species: Cucumis sativus L.
Database: MapMan bin assignment (PLAZA 5.0)
Identifier: 13.2.2.5.1
Parent bin: Cell cycle organisation > DNA replication > initiation > GINS DNA replication fork maintenance complex

Genes assigned to this bin (1):
- CsaV3_7G032580
